# Folate biosynthesis - Thermogutta terrifontis
KEGG pathway ttf00790
Organism: Thermogutta terrifontis (Prokaryotes > Bacteria > Planctomycetota > Thermogutta)
The steps and any description are KEGG's general ones. This genome's genes are matched to them by orthology.
Class: Metabolism > Metabolism of cofactors and vitamins

PreQ1 biosynthesis, GTP => 7-Aminomethyl-7-deazaguanine (module M00988, complete in this genome):
1. GTP => Formamidopyrimidine nucleoside triphosphate. GTP + H2O <=> Formamidopyrimidine nucleoside triphosphate (R00428, EC 3.5.4.16). Catalysed by GTP cyclohydrolase IA: THTE_2018.
2. Formamidopyrimidine nucleoside triphosphate => 2,5-Diaminopyrimidine nucleoside triphosphate. Formamidopyrimidine nucleoside triphosphate + H2O <=> 2,5-Diaminopyrimidine nucleoside triphosphate + Formate (R05046, EC 3.5.4.16). Catalysed by GTP cyclohydrolase IA: THTE_2018.
3. 2,5-Diaminopyrimidine nucleoside triphosphate <=> 2,5-Diamino-6-(5'-triphosphoryl-3',4'-trihydroxy-2'-oxopentyl)-amino-4-oxopyrimidine (R05048, EC 3.5.4.16). Catalysed by GTP cyclohydrolase IA: THTE_2018.
4. 2,5-Diamino-6-(5'-triphosphoryl-3',4'-trihydroxy-2'-oxopentyl)-amino-4-oxopyrimidine => 7,8-Dihydroneopterin 3'-triphosphate. 7,8-Dihydroneopterin 3'-triphosphate + H2O <=> 2,5-Diamino-6-(5'-triphosphoryl-3',4'-trihydroxy-2'-oxopentyl)-amino-4-oxopyrimidine (R04639, EC 3.5.4.16). Catalysed by GTP cyclohydrolase IA: THTE_2018.
5. 7,8-Dihydroneopterin 3'-triphosphate => 6-Carboxy-5,6,7,8-tetrahydropterin. 7,8-Dihydroneopterin 3'-triphosphate + H2O <=> 6-Carboxy-5,6,7,8-tetrahydropterin + Acetaldehyde + Triphosphate (R09959, EC 4.1.2.50). Catalysed by 6-pyruvoyltetrahydropterin/6-carboxytetrahydropterin synthase: THTE_3393, THTE_4238.
6. 6-Carboxy-5,6,7,8-tetrahydropterin => 7-Carboxy-7-carbaguanine. 6-Carboxy-5,6,7,8-tetrahydropterin <=> 7-Carboxy-7-carbaguanine + Ammonia (R10002, EC 4.3.99.3). Catalysed by 7-carboxy-7-deazaguanine synthase: THTE_4464.
7. 7-Carboxy-7-carbaguanine => 7-Cyano-7-carbaguanine. 2 ATP + Ammonia + 7-Carboxy-7-carbaguanine <=> 2 AMP + 2 Diphosphate + 7-Cyano-7-carbaguanine (R09978, EC 6.3.4.20). Catalysed by 7-cyano-7-deazaguanine synthase: THTE_4239, THTE_4463.
8. 7-Cyano-7-carbaguanine => 7-Aminomethyl-7-carbaguanine. 7-Aminomethyl-7-carbaguanine + 2 NADP+ <=> 7-Cyano-7-carbaguanine + 2 NADPH + 2 H+ (R07605, EC 1.7.1.13). Catalysed by 7-cyano-7-deazaguanine reductase: THTE_4462.

Tetrahydrofolate biosynthesis, GTP => THF (module M00126, partly present):
1. GTP => Formamidopyrimidine nucleoside triphosphate. Reaction R00428 (THTE_2018), as in step 1 of module M00988.
2. Formamidopyrimidine nucleoside triphosphate => 2,5-Diaminopyrimidine nucleoside triphosphate. Reaction R05046 (THTE_2018), as in step 2 of module M00988.
3. 2,5-Diaminopyrimidine nucleoside triphosphate => 2,5-Diamino-6-(5'-triphosphoryl-3',4'-trihydroxy-2'-oxopentyl)-amino-4-oxopyrimidine. Reaction R05048 (THTE_2018), as in step 3 of module M00988.
4. 2,5-Diamino-6-(5'-triphosphoryl-3',4'-trihydroxy-2'-oxopentyl)-amino-4-oxopyrimidine => 7,8-Dihydroneopterin 3'-triphosphate. Reaction R04639 (THTE_2018), as in step 4 of module M00988.
5. 7,8-Dihydroneopterin 3'-triphosphate => Dihydroneopterin phosphate. Reaction R04638. No gene is listed for this step.
6. Dihydroneopterin phosphate => 7,8-Dihydroneopterin. Reaction R04621. No gene is listed for this step.
  Alternative to steps 5-6: 7,8-Dihydroneopterin 3'-triphosphate => 7,8-Dihydroneopterin. 7,8-Dihydroneopterin 3'-triphosphate + 3 H2O <=> 7,8-Dihydroneopterin + 3 Orthophosphate (R04620, EC 3.1.3.1). Catalysed by alkaline phosphatase: THTE_0405; alkaline phosphatase D: THTE_1489.
7. 7,8-Dihydroneopterin => 6-(Hydroxymethyl)-7,8-dihydropterin. 7,8-Dihydroneopterin <=> Glycolaldehyde + 6-(Hydroxymethyl)-7,8-dihydropterin (R03504, EC 4.1.2.25). Catalysed by dihydroneopterin aldolase / 2-amino-4-hydroxy-6-hydroxymethyldihydropteridine diphosphokinase: THTE_4191.
8. 6-(Hydroxymethyl)-7,8-dihydropterin => 6-Hydroxymethyl-7,8-dihydropterin diphosphate. ATP + 6-(Hydroxymethyl)-7,8-dihydropterin <=> AMP + 6-Hydroxymethyl-7,8-dihydropterin diphosphate (R03503, EC 2.7.6.3). Catalysed by dihydroneopterin aldolase / 2-amino-4-hydroxy-6-hydroxymethyldihydropteridine diphosphokinase: THTE_4191.
9. From the product of step 7: 6-(Hydroxymethyl)-7,8-dihydropterin => Dihydropteroate. 6-(Hydroxymethyl)-7,8-dihydropterin + 4-Aminobenzoate <=> Dihydropteroate + H2O (R03066, EC 2.5.1.15). Catalysed by dihydropteroate synthase: THTE_0266.
10. From the product of step 8: 6-Hydroxymethyl-7,8-dihydropterin diphosphate => Dihydropteroate. 6-Hydroxymethyl-7,8-dihydropterin diphosphate + 4-Aminobenzoate <=> Diphosphate + Dihydropteroate (R03067, EC 2.5.1.15). Catalysed by dihydropteroate synthase: THTE_0266.
11. Dihydropteroate => Dihydrofolate. ATP + Dihydropteroate + L-Glutamate <=> ADP + Orthophosphate + Dihydrofolate (R02237, EC 6.3.2.12, 6.3.2.17). Catalysed by dihydrofolate synthase / folylpolyglutamate synthase: THTE_0228.
12. Dihydrofolate <=> Tetrahydrofolate. Reaction R00936 or R00939. No gene is listed for this step.

Molybdenum cofactor biosynthesis, GTP => molybdenum cofactor (module M00880, partly present):
1. GTP => (8S)-3',8-Cyclo-7,8-dihydroguanosine 5'-triphosphate. GTP + S-Adenosyl-L-methionine + Reduced acceptor <=> (8S)-3',8-Cyclo-7,8-dihydroguanosine 5'-triphosphate + 5'-Deoxyadenosine + L-Methionine + Acceptor (R09394, EC 4.1.99.22). Catalysed by GTP 3',8-cyclase: THTE_0268.
2. (8S)-3',8-Cyclo-7,8-dihydroguanosine 5'-triphosphate => Precursor Z. (8S)-3',8-Cyclo-7,8-dihydroguanosine 5'-triphosphate + H2O <=> Precursor Z + Diphosphate (R11372, EC 4.6.1.17). Catalysed by cyclic pyranopterin monophosphate synthase: THTE_0273.
3. Precursor Z => Molybdopterin. Precursor Z + 2 Thiocarboxy-[sulfur-carrier protein] <=> Molybdopterin + 2 Sulfur-carrier protein (R09395, EC 2.8.1.12). Catalysed by molybdopterin synthase catalytic subunit: THTE_0271.
4. Molybdopterin => Adenylated molybdopterin. Reaction R09726. No gene is listed for this step.
5. Adenylated molybdopterin => Molybdoenzyme molybdenum cofactor. Adenylated molybdopterin + Molybdate <=> Molybdoenzyme molybdenum cofactor + AMP + H2O (R09735, EC 2.10.1.1). Catalysed by molybdopterin molybdotransferase: THTE_0272.

Further reactions:
  GTP => 2,5-Diamino-6-(5-phospho-D-ribosylamino)pyrimidin-4(3H)-one. GTP + 4 H2O <=> Formate + 2,5-Diamino-6-(5-phospho-D-ribosylamino)pyrimidin-4(3H)-one + 2 Orthophosphate (R00425, EC 3.5.4.25). Catalysed by 3,4-dihydroxy 2-butanone 4-phosphate synthase / GTP cyclohydrolase II: THTE_0705.
  7,8-Dihydroneopterin 3'-triphosphate => 6-Pyruvoyltetrahydropterin. 7,8-Dihydroneopterin 3'-triphosphate <=> 6-Pyruvoyltetrahydropterin + Triphosphate (R04286, EC 4.2.3.12). Catalysed by 6-pyruvoyltetrahydropterin/6-carboxytetrahydropterin synthase: THTE_3393, THTE_4238.
  Tetrahydrofolate <=> THF-L-glutamate. ATP + Tetrahydrofolate + L-Glutamate <=> ADP + Orthophosphate + THF-L-glutamate (R00942, EC 6.3.2.17). Catalysed by dihydrofolate synthase / folylpolyglutamate synthase: THTE_0228.
  4a-Hydroxytetrahydrobiopterin => Dihydrobiopterin. 4a-Hydroxytetrahydrobiopterin <=> Dihydrobiopterin + H2O (R04734, EC 4.2.1.96). Catalysed by 4a-hydroxytetrahydrobiopterin dehydratase: THTE_4326.
  7,8-Dihydrobiopterin => Tetrahydrobiopterin. Tetrahydrobiopterin + NADP+ <=> 7,8-Dihydrobiopterin + NADPH + H+ (R11765, EC 1.5.1.33). Catalysed by pteridine reductase: THTE_1784.
  Molybdoenzyme molybdenum cofactor => Guanylyl molybdenum cofactor. Molybdoenzyme molybdenum cofactor + GTP <=> Guanylyl molybdenum cofactor + Diphosphate (R11581, EC 2.7.7.77). Catalysed by molybdenum cofactor guanylyltransferase: THTE_0275.
  Chorismate => 4-Amino-4-deoxychorismate. Chorismate + L-Glutamine <=> 4-Amino-4-deoxychorismate + L-Glutamate (R01716, EC 2.6.1.85). Catalysed by para-aminobenzoate synthetase component II: THTE_2477; para-aminobenzoate synthetase component I: THTE_3987.
  Biopterin => Tetrahydrobiopterin. Tetrahydrobiopterin + 2 NADP+ <=> Biopterin + 2 NADPH + 2 H+ (R01812, EC 1.5.1.33). Catalysed by pteridine reductase: THTE_1784.
  Biopterin => 7,8-Dihydrobiopterin. 7,8-Dihydrobiopterin + NADP+ <=> Biopterin + NADPH + H+ (R12644, EC 1.5.1.33). Catalysed by pteridine reductase: THTE_1784.
  THF-polyglutamate <=> THF-polyglutamate. ATP + THF-polyglutamate(n) + L-Glutamate <=> ADP + Orthophosphate + THF-polyglutamate(n+1) (R04241, EC 6.3.2.17). Catalysed by dihydrofolate synthase / folylpolyglutamate synthase: THTE_0228.

Modules complete in this genome:
  PreQ1 biosynthesis, GTP => 7-Aminomethyl-7-deazaguanine (M00988)
